Organism: Rhodococcus gordoniae. Proteins placed by automatic annotation (unreviewed entries).

Sub-pathway: dimethylallyl diphosphate from (2E)-4-hydroxy-3-methylbutenyl diphosphate
Step 1 of 1: 4-hydroxy-3-methylbut-2-enyl diphosphate reductase (EC 1.17.7.4). Genes: lytB (NCTC13296_03959, A0A379M410)
  isopentenyl diphosphate + 2 oxidized [2Fe-2S]-[ferredoxin] + H2O = (2E)-4-hydroxy-3-methylbut-2-enyl diphosphate + 2 reduced [2Fe-2S]-[ferredoxin] + 2 H(+) [RHEA:24488]
  dimethylallyl diphosphate + 2 oxidized [2Fe-2S]-[ferredoxin] + H2O = (2E)-4-hydroxy-3-methylbut-2-enyl diphosphate + 2 reduced [2Fe-2S]-[ferredoxin] + 2 H(+) [RHEA:24825]

Sub-pathway: dimethylallyl diphosphate from isopentenyl diphosphate
Step 1 of 1: isopentenyl-diphosphate Delta-isomerase (EC 5.3.3.2). Genes: idi (NCTC13296_03023, A0A379M426)
  isopentenyl diphosphate = dimethylallyl diphosphate [RHEA:23284]

Pathway: dimethylallyl diphosphate biosynthesis (isoprenoid biosynthesis) in Rhodococcus gordoniae.
